Organism: Tautonia sociabilis. Proteins placed by automatic annotation (unreviewed entries).

Sub-pathway: L-threonine from L-aspartate
Step 1 of 5: aspartate kinase (EC 2.7.2.4). Genes: TsocGM_11255 (A0A432MK07)
  L-aspartate + ATP = 4-phospho-L-aspartate + ADP [RHEA:23776]
Step 2 of 5: aspartate-semialdehyde dehydrogenase (EC 1.2.1.11). Genes: asd (TsocGM_08855, A0A432MKU3)
  L-aspartate 4-semialdehyde + phosphate + NADP(+) = 4-phospho-L-aspartate + NADPH + H(+) [RHEA:24284]
Step 3 of 5: homoserine dehydrogenase (EC 1.1.1.3). Genes: TsocGM_04450 (A0A432MP31)
  L-homoserine + NADP(+) = L-aspartate 4-semialdehyde + NADPH + H(+) [RHEA:15761]

Pathway: L-threonine biosynthesis (amino-acid biosynthesis) in Tautonia sociabilis.
